Organism: Hyphomonas jannaschiana VP2. Proteins placed by automatic annotation (unreviewed entries).

Sub-pathway: L-seryl-tRNA(Sec) from L-serine and tRNA(Sec)
Step 1 of 1: serine--tRNA ligase (EC 6.1.1.11). Genes: serS (HJA_17310, A0A059F619)
  tRNA(Sec) + L-serine + ATP = L-seryl-tRNA(Sec) + AMP + diphosphate + H(+) [RHEA:42580]
  tRNA(Ser) + L-serine + ATP = L-seryl-tRNA(Ser) + AMP + diphosphate + H(+) [RHEA:12292]

Pathway: selenocysteinyl-tRNA(Sec) biosynthesis (aminoacyl-trna biosynthesis) in Hyphomonas jannaschiana VP2.
